AMP biosynthesis via de novo pathway in Larkinella arboricola

Class: Purine metabolism. Proteins placed by automatic annotation (unreviewed entries).

Sub-pathway: AMP from IMP
Step 1 of 2: adenylosuccinate synthase (EC 6.3.4.4). Genes: purA (LX87_03358, A0A327WV59)
  IMP + L-aspartate + GTP = N(6)-(1,2-dicarboxyethyl)-AMP + GDP + phosphate + 2 H(+) [RHEA:15753]
Step 2 of 2: adenylosuccinate lyase (EC 4.3.2.2). Genes: LX87_00226 (A0A327X5V6)
  N(6)-(1,2-dicarboxyethyl)-AMP = fumarate + AMP [RHEA:16853]
  (2S)-2-[5-amino-1-(5-phospho-beta-D-ribosyl)imidazole-4-carboxamido]succinate = 5-amino-1-(5-phospho-beta-D-ribosyl)imidazole-4-carboxamide + fumarate [RHEA:23920]
